Pathway: Galactose metabolism - Kalymmatonema gypsitolerans
KEGG pathway scys00052
Organism: Kalymmatonema gypsitolerans (Prokaryotes > Bacteria > Cyanobacteriota > Kalymmatonema)
Projected from a reference pathway through KEGG orthologs, so not all of it need apply to this organism.
Class: Metabolism > Carbohydrate metabolism

## UDP-Gal biosynthesis, Gal => UDP-Gal (module M00554, complete in this genome)
1) alpha-D-Galactose => alpha-D-Galactose 1-phosphate. ATP + alpha-D-Galactose <=> ADP + alpha-D-Galactose 1-phosphate (R01092, EC 2.7.1.6). Catalysed by galactokinase: NIES4073_38140, NIES4073_42780.
2) alpha-D-Galactose 1-phosphate <=> UDP-alpha-D-galactose. UDP-glucose + alpha-D-Galactose 1-phosphate <=> D-Glucose 1-phosphate + UDP-alpha-D-galactose (R00955, EC 2.7.7.12). Catalysed by UDPglucose--hexose-1-phosphate uridylyltransferase: NIES4073_38500.

## UDP-Galf biosynthesis, UDP-Glc => UDP-Galf (module M01004, complete in this genome)
1) UDP-glucose <=> UDP-alpha-D-galactose (R00291, EC 5.1.3.2). Catalysed by UDP-glucose 4-epimerase: NIES4073_38100, NIES4073_45530, NIES4073_50220, NIES4073_57110, NIES4073_59640.
2) UDP-alpha-D-galactose <=> UDP-alpha-D-galactofuranose (R00505, EC 5.4.99.9). Catalysed by UDP-galactopyranose mutase: NIES4073_33420, NIES4073_34640, NIES4073_38080.

## Further reactions
D-Tagatose 6-phosphate <=> D-Tagatose 1,6-bisphosphate. D-Tagatose 6-phosphate + ATP <=> D-Tagatose 1,6-bisphosphate + ADP (R03236, EC 2.7.1.11). Catalysed by ATP-dependent phosphofructokinase / diphosphate-dependent phosphofructokinase: NIES4073_11610.
alpha-D-Glucose <=> alpha-D-Glucose 6-phosphate. ATP + alpha-D-Glucose <=> ADP + alpha-D-Glucose 6-phosphate (R01786, EC 2.7.1.2). Catalysed by glucokinase: NIES4073_04870; glucokinase: NIES4073_43650, NIES4073_81870.
Sucrose => D-Glucose + D-Fructose. Sucrose + H2O <=> D-Fructose + D-Glucose (R00801, EC 3.2.1.20). Catalysed by alpha-glucosidase: NIES4073_45400.
D-Glucose 1-phosphate <=> UDP-glucose. UTP + D-Glucose 1-phosphate <=> Diphosphate + UDP-glucose (R00289, EC 2.7.7.9). Catalysed by UTP--glucose-1-phosphate uridylyltransferase: NIES4073_42770.
D-Glucose 1-phosphate <=> alpha-D-Glucose 6-phosphate (R00959, EC 5.4.2.2). Catalysed by phosphoglucomutase: NIES4073_64730.

## Compounds on the reference map, across all species
UDP-glucose; D-Glucose; UDP-alpha-D-galactose; D-Fructose 6-phosphate; Sucrose; D-Fructose; D-Glucose 1-phosphate; Glycerone phosphate; Glycerol; D-Glyceraldehyde 3-phosphate; D-Galactose; myo-Inositol; D-Mannose; Lactose; alpha-D-Glucose; alpha-D-Galactose 1-phosphate; Raffinose; D-Glyceraldehyde; alpha-D-Glucose 6-phosphate; D-Sorbitol; D-Tagatose; D-Galactonate; alpha-D-Galactose; D-Tagatose 6-phosphate; D-Galactose 6-phosphate; N-Acetyl-D-galactosamine; 2-Dehydro-3-deoxy-D-galactonate; alpha-D-Galactosyl-(1->3)-1D-myo-inositol; 2-Dehydro-3-deoxy-6-phospho-D-galactonate; Stachyose; Galactitol; D-Galactosamine; D-Galactono-1,5-lactone; D-Galactono-1,4-lactone; UDP-alpha-D-galactofuranose; D-Tagatose 1,6-bisphosphate; Lactose 6'-phosphate; Melibiitol; Epimelibiose; 3-beta-D-Galactosyl-sn-glycerol; Melibiose; D-Gal alpha 1->6D-Gal alpha 1->6D-Glucose; Galactan; Galactitol 1-phosphate; N-Acetyl-D-galactosamine 6-phosphate; D-Galactosamine 6-phosphate

## Modules complete in this genome
UDP-Gal biosynthesis, Gal => UDP-Gal (M00554)
UDP-Galf biosynthesis, UDP-Glc => UDP-Galf (M01004)

## Related pathways
Glycolysis / Gluconeogenesis; Pentose phosphate pathway; Pentose and glucuronate interconversions; Fructose and mannose metabolism; Amino sugar and nucleotide sugar metabolism
